A KEGG organism pathway
Organism: Capillimicrobium parvum (Prokaryotes > Bacteria > Actinomycetota > Capillimicrobium)
The steps and any description are KEGG's general ones. This genome's genes are matched to them by orthology.

## Reactions
- D-Alanine => D-Alanyl-D-alanine. ATP + 2 D-Alanine <=> ADP + Orthophosphate + D-Alanyl-D-alanine (R01150, EC 6.3.2.4). Catalysed by D-alanine-D-alanine ligase: ddl (DSM104329_00018), ddlB (DSM104329_05750).
- D-Glutamine => D-Glutamate. D-Glutamine + H2O <=> D-Glutamate + Ammonia (R01579, EC 3.5.1.2). Catalysed by phosphoribosylformylglycinamidine synthase subunit PurQ / glutaminase: purQ (DSM104329_00365).
- D-Phenylalanine => Phenylpyruvate. D-Phenylalanine + H2O + Quinone <=> Phenylpyruvate + Ammonia + Hydroquinone (R01374, EC 1.4.5.1). Catalysed by D-amino-acid dehydrogenase: dadA1 (DSM104329_02055).
- LL-2,6-Diaminoheptanedioate <=> meso-2,6-Diaminoheptanedioate (R02735, EC 5.1.1.7). Catalysed by diaminopimelate epimerase: dapF (DSM104329_03069).
- meso-2,6-Diaminoheptanedioate => L-Lysine. meso-2,6-Diaminoheptanedioate <=> L-Lysine + CO2 (R00451, EC 4.1.1.20). Catalysed by diaminopimelate decarboxylase: lysA (DSM104329_04275).

This pathway is D-Amino acid metabolism - Capillimicrobium parvum.
KEGG pathway sbae00470
Class: Metabolism > Metabolism of other amino acids
